# RNA polymerase - Helicobacter bizzozeronii
KEGG pathway hbi03020
Organism: Helicobacter bizzozeronii (Prokaryotes > Bacteria > Campylobacterota > Helicobacter)
Derived from the reference map by orthology, which does not show that the pathway is active here.
Class: Genetic Information Processing > Transcription

## Genes
- HBZC1_04950: DNA-directed RNA polymerase beta subunit [K13797; EC 2.7.7.6]
- HBZC1_09600: DNA-directed RNA polymerase alpha subunit [K03040; EC 2.7.7.6]
- HBZC1_06080: DNA-directed RNA polymerase omega subunit [K03060; EC 2.7.7.6]
